MapMan bin: Protein translocation > chloroplast > inner envelope TIC translocation system > regulatory factor (Tic22)
Species: Petunia axillaris
Database: MapMan bin assignment (PLAZA 5.0)
Identifier: 23.1.3.6
Parent bin: Protein translocation > chloroplast > inner envelope TIC translocation system

Genes assigned to this bin (2):
- Peaxi162Scf00252g00918
- Peaxi162Scf00286g01040
